MapMan bin: Cellular respiration > tricarboxylic acid cycle > mitochondrial NAD-dependent malate dehydrogenase
Species: Triticum aestivum
Database: MapMan bin assignment (PLAZA 5.0)
Identifier: 2.3.8
Parent bin: Cellular respiration > tricarboxylic acid cycle

Genes assigned to this bin (6):
- LOC123069208 (malate dehydrogenase 1, mitochondrial)
- LOC123070231 (malate dehydrogenase 1, mitochondrial)
- LOC123061608 (malate dehydrogenase 1, mitochondrial)
- LOC123147663 (malate dehydrogenase, mitochondrial)
- LOC123183216 (malate dehydrogenase 1, mitochondrial)
- LOC123078683 (malate dehydrogenase 1, mitochondrial)
